# Protein modification > acetylation > NatC N-terminal acetylase complex > catalytic component NAA30

Organism: Carpinus fangiana
Source: MapMan bin assignment (PLAZA 5.0)

Genes assigned to this bin (1):
- Cfa007162

Identifier: 18.2.3.1
Parent bin: Protein modification > acetylation > NatC N-terminal acetylase complex
